Gluconeogenesis in Bacillus safensis

Class: Carbohydrate biosynthesis. Proteins placed by automatic annotation (unreviewed entries).

Member: glucose-6-phosphate isomerase (EC 5.3.1.9). Genes: pgi (FX981_02465, A0A5C0WI64)
  alpha-D-glucose 6-phosphate = beta-D-fructose 6-phosphate [RHEA:11816]
Member: triose-phosphate isomerase (EC 5.3.1.1). Genes: tpiA (FX981_02221, A0A1L6ZFE3)
  D-glyceraldehyde 3-phosphate = dihydroxyacetone phosphate [RHEA:18585]
Member: phosphoenolpyruvate carboxykinase (ATP) (EC 4.1.1.49). Genes: pckA (FX981_02600, A0A1L6ZGG4)
  oxaloacetate + ATP = phosphoenolpyruvate + ADP + CO2 [RHEA:18617]
Member: L-serine ammonia-lyase (EC 4.3.1.17). Genes: sdhB (FX981_03828, A0A5C0WMU9)
  L-serine = pyruvate + NH4(+) [RHEA:19169]
